XMP biosynthesis via de novo pathway in Bifidobacterium boum

Class: Purine metabolism. Proteins placed by automatic annotation (unreviewed entries).

Sub-pathway: XMP from IMP
Step 1 of 1: IMP dehydrogenase (EC 1.1.1.205). Genes: guaB (BBOU_1379, A0A086ZIE0)
  IMP + NAD(+) + H2O = XMP + NADH + H(+) [RHEA:11708]
